Organism: Homo sapiens
Evidence: text mining, prediction, high-throughput screens or automatic expansion of pathway diagrams; not curated as such by hand

Text-mined or predicted regulation:
Transcription factors without a cited paper, each regulates transcription of [this gene product]: ATF3, MAX, NFE2, USF1, USF2 [ENCODE-proximal]; CEBPA, CTCF, E2F4, EGR1, ETS1, HNF4A, STAT1, TFAP2C [PAZAR, DoRothEA confidence D]; FOS [ENCODE-proximal, PAZAR, DoRothEA confidence D]; MITF [HOCOMOCO, PAZAR, DoRothEA confidence C]; THAP1 [ReMap, DoRothEA confidence D]

Target: AMDHD2
Identifier: Q9Y303
Protein name: N-acetylglucosamine-6-phosphate deacetylase